Pyruvate metabolism - Skermania pinensis
KEGG pathway spin00620
Organism: Skermania pinensis (Prokaryotes > Bacteria > Actinomycetota > Skermania)
Derived from the reference map by orthology, which does not show that the pathway is active here.
Class: Metabolism > Carbohydrate metabolism

Pyruvate oxidation, pyruvate => acetyl-CoA (module M00307, complete in this genome)
(1) Pyruvate + Thiamin diphosphate => 2-(alpha-Hydroxyethyl)thiamine diphosphate. Pyruvate + Thiamin diphosphate <=> 2-(alpha-Hydroxyethyl)thiamine diphosphate + CO2 (R00014, EC 1.2.4.1). Catalysed by pyruvate dehydrogenase E1 component: aceE (KV203_06420).
(2) 2-(alpha-Hydroxyethyl)thiamine diphosphate + Enzyme N6-(lipoyl)lysine <=> [Dihydrolipoyllysine-residue acetyltransferase] S-acetyldihydrolipoyllysine + Thiamin diphosphate (R03270, EC 1.2.4.1). Catalysed by pyruvate dehydrogenase E1 component: aceE.
(3) [Dihydrolipoyllysine-residue acetyltransferase] S-acetyldihydrolipoyllysine <=> Acetyl-CoA + Enzyme N6-(dihydrolipoyl)lysine. Acetyl-CoA + Enzyme N6-(dihydrolipoyl)lysine <=> CoA + [Dihydrolipoyllysine-residue acetyltransferase] S-acetyldihydrolipoyllysine (R02569, EC 2.3.1.12). Catalysed by pyruvate dehydrogenase E2 component (dihydrolipoyllysine-residue acetyltransferase): sucB (KV203_06710).
- Alternative to steps 1-3: Pyruvate => Acetyl-CoA. Pyruvate + CoA + NAD+ <=> Acetyl-CoA + CO2 + NADH + H+ (R00209, EC 1.2.1.104). Catalysed by pyruvate dehydrogenase E1 component: aceE; dihydrolipoyl dehydrogenase: lpdA (KV203_02415); pyruvate dehydrogenase E2 component (dihydrolipoyllysine-residue acetyltransferase): sucB.
(4) Enzyme N6-(dihydrolipoyl)lysine <=> Enzyme N6-(lipoyl)lysine. Enzyme N6-(dihydrolipoyl)lysine + NAD+ <=> Enzyme N6-(lipoyl)lysine + NADH + H+ (R07618, EC 1.8.1.4). Catalysed by dihydrolipoyl dehydrogenase: lpdA.

Phosphate acetyltransferase-acetate kinase pathway, acetyl-CoA => acetate (module M00579, complete in this genome)
(1) Acetyl-CoA <=> Acetyl phosphate. Acetyl-CoA + Orthophosphate <=> CoA + Acetyl phosphate (R00230, EC 2.3.1.8). Catalysed by phosphate acetyltransferase: pta (KV203_02075).
(2) Acetyl phosphate <=> Acetate. ATP + Acetate <=> ADP + Acetyl phosphate (R00315, EC 2.7.2.1). Catalysed by acetate kinase: KV203_02080.

Further reactions
- Phosphoenolpyruvate => Oxaloacetate. Orthophosphate + Oxaloacetate <=> H2O + Phosphoenolpyruvate + CO2 (R00345, EC 4.1.1.31). Catalysed by phosphoenolpyruvate carboxylase: ppc (KV203_10430).
- Phosphoenolpyruvate => Pyruvate. ATP + Pyruvate <=> ADP + Phosphoenolpyruvate (R00200, EC 2.7.1.40). Catalysed by pyruvate kinase: pyk (KV203_11480).
- Acetyl phosphate => Acetate. Acetyl phosphate + H2O <=> Acetate + Orthophosphate (R00317, EC 3.6.1.7). Catalysed by acylphosphatase: KV203_12255.
- Acetate <=> Acetyl adenylate. ATP + Acetate <=> Diphosphate + Acetyl adenylate (R00316, EC 6.2.1.1). Catalysed by acetyl-CoA synthetase: KV203_05315, acs (KV203_06310), KV203_11970.
- Acetyl adenylate <=> Acetyl-CoA. Acetyl adenylate + CoA <=> AMP + Acetyl-CoA (R00236, EC 6.2.1.1). Catalysed by acetyl-CoA synthetase: KV203_05315, acs, KV203_11970.
- Acetyl-CoA => Acetoacetyl-CoA. 2 Acetyl-CoA <=> CoA + Acetoacetyl-CoA (R00238, EC 2.3.1.9). Catalysed by acetyl-CoA C-acetyltransferase: KV203_01445, KV203_05110, KV203_05355, KV203_08540, KV203_13555, KV203_13720, KV203_13915, KV203_14090, bktB (KV203_15385), KV203_17175, KV203_17195, KV203_17280, KV203_18225, KV203_18755, KV203_19200.
- Acetyl-CoA => (S)-Malate. (S)-Malate + CoA <=> Acetyl-CoA + H2O + Glyoxylate (R00472, EC 2.3.3.9). Catalysed by malate synthase: KV203_10645.
- (S)-Malate <=> Pyruvate. (S)-Malate + NAD+ <=> Pyruvate + CO2 + NADH + H+ (R00214, EC 1.1.1.38). Catalysed by malate dehydrogenase (oxaloacetate-decarboxylating): KV203_14675.
- Pyruvate => Oxaloacetate. ATP + Pyruvate + HCO3- <=> ADP + Orthophosphate + Oxaloacetate (R00344, EC 6.4.1.1). Catalysed by pyruvate carboxylase: KV203_12310.
- Acetyl-CoA => Malonyl-CoA. ATP + Acetyl-CoA + HCO3- <=> ADP + Orthophosphate + Malonyl-CoA (R00742, EC 6.4.1.2). Catalysed by acetyl-CoA carboxylase biotin carboxyl carrier protein: KV203_04640; acetyl-CoA/propionyl-CoA/long-chain acyl-CoA carboxylase, biotin carboxylase, biotin carboxyl carrier protein: KV203_15685; acetyl-CoA/propionyl-CoA carboxylase carboxyl transferase subunit: KV203_06395.
- Acetyl-CoA => alpha-Isopropylmalate. alpha-Isopropylmalate + CoA <=> Acetyl-CoA + 3-Methyl-2-oxobutanoic acid + H2O (R01213, EC 2.3.3.13). Catalysed by 2-isopropylmalate synthase: leuA (KV203_01635).
- Phosphoenolpyruvate => Pyruvate. Nucleoside triphosphate + Pyruvate <=> NDP + Phosphoenolpyruvate (R02320, EC 2.7.1.40). Catalysed by pyruvate kinase: pyk.
- Oxaloacetate <=> Phosphoenolpyruvate. GTP + Oxaloacetate <=> GDP + Phosphoenolpyruvate + CO2 (R00431, EC 4.1.1.32). Catalysed by phosphoenolpyruvate carboxykinase (GTP): KV203_18560.
- Oxaloacetate <=> Phosphoenolpyruvate. ITP + Oxaloacetate <=> IDP + Phosphoenolpyruvate + CO2 (R00726, EC 4.1.1.32). Catalysed by phosphoenolpyruvate carboxykinase (GTP): KV203_18560.
- (S)-Malate <=> Fumarate. (S)-Malate <=> Fumarate + H2O (R01082, EC 4.2.1.2). Catalysed by fumarate hydratase, class II: KV203_13995.
- (S)-Malate <=> Oxaloacetate. (S)-Malate + FAD <=> Oxaloacetate + FADH2 (R01257, EC 1.1.5.4). Catalysed by malate dehydrogenase (quinone): mqo (KV203_11905).
- (S)-Lactate => Acetate. (S)-Lactate + Oxygen <=> Acetate + CO2 + H2O (R00319, EC 1.13.12.4). Catalysed by lactate 2-monooxygenase: KV203_01105.
- Acetaldehyde <=> Acetyl-CoA. Acetaldehyde + CoA + NAD+ <=> Acetyl-CoA + NADH + H+ (R00228, EC 1.2.1.10). Catalysed by acetaldehyde dehydrogenase: KV203_17390, KV203_17520.
- Acetaldehyde <=> Acetate. Acetaldehyde + NAD+ + H2O <=> Acetate + NADH + H+ (R00710, EC 1.2.1.3). Catalysed by aldehyde dehydrogenase (NAD+): KV203_05380, KV203_08205, KV203_08525, KV203_08640, KV203_10755, KV203_13530, KV203_13600, KV203_16805, KV203_18590.
- Acetaldehyde <=> Acetate. Acetaldehyde + NADP+ + H2O <=> Acetate + NADPH + H+ (R00711, EC 1.2.1.-). Catalysed by aldehyde dehydrogenase: KV203_03710.
- Ethanol <=> Acetaldehyde. Ethanol + NAD+ <=> Acetaldehyde + NADH + H+ (R00754, EC 1.1.1.1). Catalysed by alcohol dehydrogenase: KV203_00130; S-(hydroxymethyl)glutathione dehydrogenase / alcohol dehydrogenase: KV203_06375.
- (R)-S-Lactoylglutathione => (R)-Lactate. (R)-S-Lactoylglutathione + H2O <=> Glutathione + (R)-Lactate (R01736, EC 3.1.2.6). Catalysed by hydroxyacylglutathione hydrolase: KV203_03645.

Modules complete in this genome
- Phosphate acetyltransferase-acetate kinase pathway, acetyl-CoA => acetate (M00579)
- Pyruvate oxidation, pyruvate => acetyl-CoA (M00307)
